L-methionine biosynthesis via de novo pathway in Exophiala xenobiotica

Class: Amino-acid biosynthesis. Proteins placed by automatic annotation (unreviewed entries).

Sub-pathway: L-homoserine from L-aspartate
Step 3 of 3: homoserine dehydrogenase (EC 1.1.1.3). Genes: PV05_08803 (A0A0D2CT54)
  L-homoserine + NADP(+) = L-aspartate 4-semialdehyde + NADPH + H(+) [RHEA:15761]

Not placed at a step:
Other members. Genes: PV05_06090 (A0A0D2FBX5)
